MapMan bin: Protein modification > phosphorylation
Species: Magnolia biondii
Database: MapMan bin assignment (PLAZA 5.0)
Identifier: 18.4
Parent bin: Protein modification
Child terms with annotated genes: Protein modification > phosphorylation > TKL protein kinase superfamily (464); Protein modification > phosphorylation > protein kinase (CDC7) (1); Protein modification > phosphorylation > protein kinase (Haspin) (1); Protein modification > phosphorylation > bifunctional protein kinase and mRNA endoribonuclease (IRE) (1); Protein modification > phosphorylation > protein kinase (NAK) (1); Protein modification > phosphorylation > protein kinase (NEK) (4); Protein modification > phosphorylation > protein kinase (SCY1) (1); Protein modification > phosphorylation > protein kinase (TTK) (2); Protein modification > phosphorylation > protein kinase (ULK) (5); Protein modification > phosphorylation > protein kinase (VPS15) (1); Protein modification > phosphorylation > protein kinase (WEE) (1); Protein modification > phosphorylation > STE protein kinase superfamily (33); Protein modification > phosphorylation > atypical protein kinase (RIO) (2); Protein modification > phosphorylation > atypical protein kinase (ABC1) (9); Protein modification > phosphorylation > bifunctional cGMP-dependent protein kinase and phosphatase (PKG) (1); Protein modification > phosphorylation > protein tyrosine phosphatase (PTP) superfamily (3); Protein modification > phosphorylation > protein serine/threonine phosphatase superfamily (81); Protein modification > phosphorylation > protein aspartate phosphatase superfamily (12); Protein modification > phosphorylation > protein dual-specifity phosphatase families (7); Protein modification > phosphorylation > CMGC protein kinase superfamily (55); Protein modification > phosphorylation > CK protein kinase superfamily (7); Protein modification > phosphorylation > CAMK protein kinase superfamily (57); Protein modification > phosphorylation > AGC protein kinase superfamily (24); Protein modification > phosphorylation > protein kinase (Aurora) (3); Protein modification > phosphorylation > protein kinase (BUB) (1); Protein modification > phosphorylation > protein kinase (BUD32) (2)

Protein modification > phosphorylation > TKL protein kinase superfamily (464):
MBI01_g01224_MAGBIO, MBI01_g02259_MAGBIO, MBI01_g03569_MAGBIO, MBI01_g09944_MAGBIO, MBI01_g09954_MAGBIO, MBI01_g11877_MAGBIO, MBI01_g12602_MAGBIO, MBI01_g12857_MAGBIO, MBI01_g12911_MAGBIO, MBI01_g20329_MAGBIO, MBI01_g25196_MAGBIO, MBI01_g28352_MAGBIO, MBI01_g31982_MAGBIO, MBI01_g31992_MAGBIO, MBI01_g31998_MAGBIO, MBI01_g32852_MAGBIO, MBI01_g34164_MAGBIO, MBI01_g36594_MAGBIO, MBI01_g39229_MAGBIO, MBI01_g40849_MAGBIO, MBI01_g45805_MAGBIO, MBI02_g01119_MAGBIO, MBI02_g01122_MAGBIO, MBI02_g01126_MAGBIO, MBI02_g02469_MAGBIO,
MBI02_g03988_MAGBIO, MBI02_g03989_MAGBIO, MBI02_g05003_MAGBIO, MBI02_g05738_MAGBIO, MBI02_g05878_MAGBIO, MBI02_g09904_MAGBIO, MBI02_g10550_MAGBIO, MBI02_g13018_MAGBIO, MBI02_g14226_MAGBIO, MBI02_g15607_MAGBIO, MBI02_g23140_MAGBIO, MBI02_g25370_MAGBIO, MBI02_g26997_MAGBIO, MBI02_g28340_MAGBIO, MBI02_g29385_MAGBIO, MBI02_g29702_MAGBIO, MBI02_g29708_MAGBIO, MBI02_g32477_MAGBIO, MBI02_g32479_MAGBIO, MBI02_g32631_MAGBIO, MBI02_g35705_MAGBIO, MBI02_g35752_MAGBIO, MBI02_g36662_MAGBIO, MBI02_g38176_MAGBIO, MBI02_g39614_MAGBIO,
MBI02_g40778_MAGBIO, MBI02_g43951_MAGBIO, MBI02_g44172_MAGBIO, MBI02_g45818_MAGBIO, MBI02_g45819_MAGBIO, MBI03_g05126_MAGBIO, MBI03_g05983_MAGBIO, MBI03_g07690_MAGBIO, MBI03_g11322_MAGBIO, MBI03_g13489_MAGBIO, MBI03_g15242_MAGBIO, MBI03_g15245_MAGBIO, MBI03_g18684_MAGBIO, MBI03_g21260_MAGBIO, MBI03_g22265_MAGBIO, MBI03_g22268_MAGBIO, MBI03_g22786_MAGBIO, MBI03_g24429_MAGBIO, MBI03_g27158_MAGBIO, MBI03_g33020_MAGBIO, MBI03_g37765_MAGBIO, MBI03_g38314_MAGBIO, MBI03_g40027_MAGBIO, MBI03_g42979_MAGBIO, MBI03_g43894_MAGBIO,
MBI03_g45145_MAGBIO, MBI04_g00308_MAGBIO, MBI04_g04726_MAGBIO, MBI04_g06587_MAGBIO, MBI04_g08008_MAGBIO, MBI04_g08375_MAGBIO, MBI04_g08944_MAGBIO, MBI04_g08951_MAGBIO, MBI04_g08952_MAGBIO, MBI04_g09725_MAGBIO, MBI04_g10413_MAGBIO, MBI04_g10419_MAGBIO, MBI04_g11516_MAGBIO, MBI04_g11520_MAGBIO, MBI04_g12485_MAGBIO, MBI04_g20746_MAGBIO, MBI04_g22014_MAGBIO, MBI04_g22019_MAGBIO, MBI04_g23328_MAGBIO, MBI04_g23898_MAGBIO, MBI04_g27240_MAGBIO, MBI04_g30222_MAGBIO, MBI04_g30780_MAGBIO, MBI04_g34107_MAGBIO, MBI04_g34408_MAGBIO,
MBI04_g34428_MAGBIO, MBI04_g35054_MAGBIO, MBI04_g37456_MAGBIO, MBI04_g37499_MAGBIO, MBI04_g38759_MAGBIO, MBI04_g39568_MAGBIO, MBI04_g39571_MAGBIO, MBI04_g40113_MAGBIO, MBI04_g40504_MAGBIO, MBI04_g40506_MAGBIO, MBI04_g42204_MAGBIO, MBI04_g46547_MAGBIO, MBI05_g00394_MAGBIO, MBI05_g02649_MAGBIO, MBI05_g07112_MAGBIO, MBI05_g07113_MAGBIO, MBI05_g07114_MAGBIO, MBI05_g09173_MAGBIO, MBI05_g09442_MAGBIO, MBI05_g10285_MAGBIO, MBI05_g12104_MAGBIO, MBI05_g17910_MAGBIO, MBI05_g17911_MAGBIO, MBI05_g18274_MAGBIO, MBI05_g18276_MAGBIO,
MBI05_g19504_MAGBIO, MBI05_g20939_MAGBIO, MBI05_g21953_MAGBIO, MBI05_g22023_MAGBIO, MBI05_g22026_MAGBIO, MBI05_g26197_MAGBIO, MBI05_g27046_MAGBIO, MBI05_g35636_MAGBIO, MBI05_g38167_MAGBIO, MBI05_g38249_MAGBIO, MBI05_g38903_MAGBIO, MBI05_g39044_MAGBIO, MBI05_g43914_MAGBIO, MBI05_g44184_MAGBIO, MBI06_g02574_MAGBIO, MBI06_g04402_MAGBIO, MBI06_g04696_MAGBIO, MBI06_g05820_MAGBIO, MBI06_g08530_MAGBIO, MBI06_g08531_MAGBIO, MBI06_g08601_MAGBIO, MBI06_g08609_MAGBIO, MBI06_g08616_MAGBIO, MBI06_g10741_MAGBIO, MBI06_g10743_MAGBIO,
MBI06_g10744_MAGBIO, MBI06_g13026_MAGBIO, MBI06_g15774_MAGBIO, MBI06_g16565_MAGBIO, MBI06_g18690_MAGBIO, MBI06_g23366_MAGBIO, MBI06_g25040_MAGBIO, MBI06_g30605_MAGBIO, MBI06_g35038_MAGBIO, MBI06_g35215_MAGBIO, MBI06_g36219_MAGBIO, MBI06_g38228_MAGBIO, MBI06_g38229_MAGBIO, MBI06_g39057_MAGBIO, MBI06_g42917_MAGBIO, MBI06_g43062_MAGBIO, MBI06_g45398_MAGBIO, MBI07_g00444_MAGBIO, MBI07_g00474_MAGBIO, MBI07_g01330_MAGBIO, MBI07_g04022_MAGBIO, MBI07_g04032_MAGBIO, MBI07_g07810_MAGBIO, MBI07_g08563_MAGBIO, MBI07_g08927_MAGBIO,
MBI07_g09553_MAGBIO, MBI07_g09560_MAGBIO, MBI07_g09575_MAGBIO, MBI07_g10930_MAGBIO, MBI07_g11052_MAGBIO, MBI07_g12927_MAGBIO, MBI07_g12929_MAGBIO, MBI07_g12941_MAGBIO, MBI07_g13945_MAGBIO, MBI07_g13947_MAGBIO, MBI07_g14442_MAGBIO, MBI07_g15606_MAGBIO, MBI07_g17482_MAGBIO, MBI07_g18710_MAGBIO, MBI07_g19320_MAGBIO, MBI07_g19555_MAGBIO, MBI07_g20437_MAGBIO, MBI07_g20447_MAGBIO, MBI07_g21072_MAGBIO, MBI07_g21927_MAGBIO, MBI07_g22387_MAGBIO, MBI07_g23237_MAGBIO, MBI07_g23673_MAGBIO, MBI07_g30181_MAGBIO, MBI07_g30187_MAGBIO,
MBI07_g31018_MAGBIO, MBI07_g32594_MAGBIO, MBI07_g32598_MAGBIO, MBI07_g32600_MAGBIO, MBI07_g35266_MAGBIO, MBI07_g36510_MAGBIO, MBI07_g36529_MAGBIO, MBI07_g42961_MAGBIO, MBI07_g43897_MAGBIO, MBI07_g45064_MAGBIO, MBI07_g45494_MAGBIO, MBI08_g05537_MAGBIO, MBI08_g10607_MAGBIO, MBI08_g14949_MAGBIO, MBI08_g22294_MAGBIO, MBI08_g26551_MAGBIO, MBI08_g26554_MAGBIO, MBI08_g29139_MAGBIO, MBI08_g29458_MAGBIO, MBI08_g33647_MAGBIO, MBI08_g37187_MAGBIO, MBI08_g45884_MAGBIO, MBI09_g00010_MAGBIO, MBI09_g01925_MAGBIO, MBI09_g08446_MAGBIO,
MBI09_g12829_MAGBIO, MBI09_g22807_MAGBIO, MBI09_g25156_MAGBIO, MBI09_g25171_MAGBIO, MBI09_g27426_MAGBIO, MBI10_g00732_MAGBIO, MBI10_g03398_MAGBIO, MBI10_g06750_MAGBIO, MBI10_g09178_MAGBIO, MBI10_g09182_MAGBIO, MBI10_g16821_MAGBIO, MBI10_g16835_MAGBIO, MBI10_g24935_MAGBIO, MBI10_g27993_MAGBIO, MBI10_g30723_MAGBIO, MBI10_g36394_MAGBIO, MBI10_g42733_MAGBIO, MBI10_g44023_MAGBIO, MBI11_g04614_MAGBIO, MBI11_g04862_MAGBIO, MBI11_g05104_MAGBIO, MBI11_g10518_MAGBIO, MBI11_g24762_MAGBIO, MBI11_g29218_MAGBIO, MBI11_g31291_MAGBIO,
MBI11_g33001_MAGBIO, MBI11_g35032_MAGBIO, MBI12_g09047_MAGBIO, MBI12_g22558_MAGBIO, MBI12_g27879_MAGBIO, MBI12_g34005_MAGBIO, MBI12_g34481_MAGBIO, MBI12_g44964_MAGBIO, MBI12_g45865_MAGBIO, MBI13_g00694_MAGBIO, MBI13_g04496_MAGBIO, MBI13_g05969_MAGBIO, MBI13_g09086_MAGBIO, MBI13_g16780_MAGBIO, MBI13_g20495_MAGBIO, MBI13_g21677_MAGBIO, MBI13_g33568_MAGBIO, MBI13_g33569_MAGBIO, MBI13_g34304_MAGBIO, MBI13_g36764_MAGBIO, MBI14_g02608_MAGBIO, MBI14_g03510_MAGBIO, MBI14_g07722_MAGBIO, MBI14_g08015_MAGBIO, MBI14_g08016_MAGBIO,
MBI14_g08017_MAGBIO, MBI14_g08690_MAGBIO, MBI14_g08851_MAGBIO, MBI14_g08999_MAGBIO, MBI14_g09003_MAGBIO, MBI14_g09019_MAGBIO, MBI14_g09683_MAGBIO, MBI14_g10259_MAGBIO, MBI14_g11693_MAGBIO, MBI14_g11694_MAGBIO, MBI14_g13885_MAGBIO, MBI14_g15861_MAGBIO, MBI14_g17380_MAGBIO, MBI14_g17388_MAGBIO, MBI14_g17546_MAGBIO, MBI14_g17550_MAGBIO, MBI14_g28028_MAGBIO, MBI14_g29799_MAGBIO, MBI14_g33220_MAGBIO, MBI14_g34254_MAGBIO, MBI14_g34695_MAGBIO, MBI14_g37189_MAGBIO, MBI14_g37365_MAGBIO, MBI14_g37826_MAGBIO, MBI14_g40928_MAGBIO,
MBI14_g42847_MAGBIO, MBI14_g43070_MAGBIO, MBI14_g43071_MAGBIO, MBI14_g43824_MAGBIO, MBI14_g44369_MAGBIO, MBI15_g01603_MAGBIO, MBI15_g03382_MAGBIO, MBI15_g03897_MAGBIO, MBI15_g09584_MAGBIO, MBI15_g13380_MAGBIO, MBI15_g13919_MAGBIO, MBI15_g16752_MAGBIO, MBI15_g17818_MAGBIO, MBI15_g18194_MAGBIO, MBI15_g19321_MAGBIO, MBI15_g19870_MAGBIO, MBI15_g20076_MAGBIO, MBI15_g22409_MAGBIO, MBI15_g23052_MAGBIO, MBI15_g25469_MAGBIO, MBI15_g26079_MAGBIO, MBI15_g28789_MAGBIO, MBI15_g28794_MAGBIO, MBI15_g29771_MAGBIO, MBI15_g31042_MAGBIO,
MBI15_g31114_MAGBIO, MBI15_g32283_MAGBIO, MBI15_g32289_MAGBIO, MBI15_g32298_MAGBIO, MBI15_g32300_MAGBIO, MBI15_g33459_MAGBIO, MBI15_g33836_MAGBIO, MBI15_g36011_MAGBIO, MBI15_g39132_MAGBIO, MBI15_g39420_MAGBIO, MBI15_g40302_MAGBIO, MBI15_g43262_MAGBIO, MBI15_g43674_MAGBIO, MBI15_g43797_MAGBIO, MBI15_g44929_MAGBIO, MBI15_g44935_MAGBIO, MBI15_g47155_MAGBIO, MBI15_g47428_MAGBIO, MBI15_g47609_MAGBIO, MBI16_g00669_MAGBIO, MBI16_g00673_MAGBIO, MBI16_g00830_MAGBIO, MBI16_g00834_MAGBIO, MBI16_g00844_MAGBIO, MBI16_g00845_MAGBIO,
MBI16_g05470_MAGBIO, MBI16_g05476_MAGBIO, MBI16_g05647_MAGBIO, MBI16_g07277_MAGBIO, MBI16_g10978_MAGBIO, MBI16_g10979_MAGBIO, MBI16_g12299_MAGBIO, MBI16_g12302_MAGBIO, MBI16_g13153_MAGBIO, MBI16_g14605_MAGBIO, MBI16_g23306_MAGBIO, MBI16_g23850_MAGBIO, MBI16_g23861_MAGBIO, MBI16_g27093_MAGBIO, MBI16_g27568_MAGBIO, MBI16_g28723_MAGBIO, MBI16_g31264_MAGBIO, MBI16_g31335_MAGBIO, MBI16_g31787_MAGBIO, MBI16_g33607_MAGBIO, MBI16_g34327_MAGBIO, MBI16_g35225_MAGBIO, MBI16_g35810_MAGBIO, MBI16_g36054_MAGBIO, MBI16_g36057_MAGBIO,
MBI16_g36495_MAGBIO, MBI16_g37131_MAGBIO, MBI16_g38905_MAGBIO, MBI16_g39762_MAGBIO, MBI16_g39764_MAGBIO, MBI16_g40444_MAGBIO, MBI16_g42521_MAGBIO, MBI16_g43474_MAGBIO, MBI16_g43711_MAGBIO, MBI16_g44828_MAGBIO, MBI17_g15289_MAGBIO, MBI17_g20224_MAGBIO, MBI17_g23517_MAGBIO, MBI17_g44066_MAGBIO, MBI18_g00536_MAGBIO, MBI18_g01859_MAGBIO, MBI18_g01865_MAGBIO, MBI18_g03649_MAGBIO, MBI18_g05695_MAGBIO, MBI18_g05823_MAGBIO, MBI18_g05825_MAGBIO, MBI18_g06644_MAGBIO, MBI18_g07913_MAGBIO, MBI18_g09630_MAGBIO, MBI18_g09967_MAGBIO,
MBI18_g13239_MAGBIO, MBI18_g13607_MAGBIO, MBI18_g14001_MAGBIO, MBI18_g15328_MAGBIO, MBI18_g17519_MAGBIO, MBI18_g21563_MAGBIO, MBI18_g23548_MAGBIO, MBI18_g23795_MAGBIO, MBI18_g24173_MAGBIO, MBI18_g25947_MAGBIO, MBI18_g25948_MAGBIO, MBI18_g26654_MAGBIO, MBI18_g26660_MAGBIO, MBI18_g26664_MAGBIO, MBI18_g27944_MAGBIO, MBI18_g28251_MAGBIO, MBI18_g28765_MAGBIO, MBI18_g28933_MAGBIO, MBI18_g29424_MAGBIO, MBI18_g29558_MAGBIO, MBI18_g29664_MAGBIO, MBI18_g32030_MAGBIO, MBI18_g32045_MAGBIO, MBI18_g32889_MAGBIO, MBI18_g33155_MAGBIO,
MBI18_g33701_MAGBIO, MBI18_g34932_MAGBIO, MBI18_g35140_MAGBIO, MBI18_g35708_MAGBIO, MBI18_g37538_MAGBIO, MBI18_g37557_MAGBIO, MBI18_g37580_MAGBIO, MBI18_g37581_MAGBIO, MBI18_g37837_MAGBIO, MBI18_g38542_MAGBIO, MBI18_g39952_MAGBIO, MBI18_g40032_MAGBIO, MBI18_g40935_MAGBIO, MBI18_g43284_MAGBIO, MBI18_g43577_MAGBIO, MBI18_g45307_MAGBIO, MBI18_g45994_MAGBIO, MBI18_g46679_MAGBIO, MBI19_g03229_MAGBIO, MBI19_g03240_MAGBIO, MBI19_g03547_MAGBIO, MBI19_g05287_MAGBIO, MBI19_g08307_MAGBIO, MBI19_g09830_MAGBIO, MBI19_g11824_MAGBIO,
MBI19_g14523_MAGBIO, MBI19_g16141_MAGBIO, MBI19_g17423_MAGBIO, MBI19_g24738_MAGBIO, MBI19_g26575_MAGBIO, MBI19_g27935_MAGBIO, MBI19_g29449_MAGBIO, MBI19_g29877_MAGBIO, MBI19_g32727_MAGBIO, MBI19_g32728_MAGBIO, MBI19_g35475_MAGBIO, MBI19_g36958_MAGBIO, MBI19_g44449_MAGBIO, MBI19_g45795_MAGBIO

Protein modification > phosphorylation > protein kinase (CDC7) (1):
MBI04_g28359_MAGBIO

Protein modification > phosphorylation > protein kinase (Haspin) (1):
- MBI19_g32730_MAGBIO

Protein modification > phosphorylation > bifunctional protein kinase and mRNA endoribonuclease (IRE) (1):
MBI08_g06881_MAGBIO

Protein modification > phosphorylation > protein kinase (NAK) (1):
MBI15_g03195_MAGBIO

Protein modification > phosphorylation > protein kinase (NEK) (4):
MBI01_g27618_MAGBIO, MBI11_g29746_MAGBIO, MBI11_g35026_MAGBIO, MBI17_g00901_MAGBIO

Protein modification > phosphorylation > protein kinase (SCY1) (1):
- MBI07_g03169_MAGBIO

Protein modification > phosphorylation > protein kinase (TTK) (2):
- MBI03_g28297_MAGBIO
- MBI06_g01059_MAGBIO

Protein modification > phosphorylation > protein kinase (ULK) (5):
- MBI04_g06222_MAGBIO
- MBI04_g19000_MAGBIO
- MBI14_g09001_MAGBIO
- MBI14_g09004_MAGBIO
- MBI17_g11162_MAGBIO

Protein modification > phosphorylation > protein kinase (VPS15) (1):
MBI15_g07764_MAGBIO

Protein modification > phosphorylation > protein kinase (WEE) (1):
- MBI16_g23764_MAGBIO

Protein modification > phosphorylation > STE protein kinase superfamily (33):
MBI04_g07006_MAGBIO, MBI14_g39542_MAGBIO, MBI04_g29483_MAGBIO, MBI14_g08059_MAGBIO, MBI10_g14558_MAGBIO, MBI16_g11552_MAGBIO, MBI16_g32016_MAGBIO, MBI03_g11142_MAGBIO, MBI17_g05012_MAGBIO, MBI04_g09486_MAGBIO, MBI16_g10340_MAGBIO, MBI07_g42666_MAGBIO, MBI04_g33412_MAGBIO, MBI16_g27100_MAGBIO, MBI04_g06928_MAGBIO, MBI03_g38524_MAGBIO, MBI12_g30969_MAGBIO, MBI06_g29673_MAGBIO, MBI02_g22346_MAGBIO, MBI06_g01051_MAGBIO, MBI05_g12575_MAGBIO, MBI14_g39445_MAGBIO, MBI07_g36336_MAGBIO, MBI10_g13032_MAGBIO, MBI04_g47832_MAGBIO,
MBI03_g35244_MAGBIO, MBI10_g43039_MAGBIO, MBI19_g19340_MAGBIO, MBI07_g34677_MAGBIO, MBI18_g29413_MAGBIO, MBI16_g23846_MAGBIO, MBI01_g13084_MAGBIO, MBI16_g24710_MAGBIO

Protein modification > phosphorylation > atypical protein kinase (RIO) (2):
- MBI07_g30868_MAGBIO
- MBI07_g31017_MAGBIO

Protein modification > phosphorylation > atypical protein kinase (ABC1) (9):
MBI18_g03858_MAGBIO, MBI13_g31548_MAGBIO, MBI01_g40483_MAGBIO, MBI04_g35067_MAGBIO, MBI16_g09338_MAGBIO, MBI05_g12102_MAGBIO, MBI01_g32834_MAGBIO, MBI07_g21067_MAGBIO, MBI05_g00331_MAGBIO

Protein modification > phosphorylation > bifunctional cGMP-dependent protein kinase and phosphatase (PKG) (1):
- MBI01_g06185_MAGBIO

Protein modification > phosphorylation > protein tyrosine phosphatase (PTP) superfamily (3):
MBI17_g10951_MAGBIO, MBI17_g45323_MAGBIO, MBI07_g06135_MAGBIO

Protein modification > phosphorylation > protein serine/threonine phosphatase superfamily (81):
MBI16_g05478_MAGBIO, MBI18_g13187_MAGBIO, MBI14_g20111_MAGBIO, MBI06_g23033_MAGBIO, MBI19_g29427_MAGBIO, MBI05_g35181_MAGBIO, MBI18_g36463_MAGBIO, MBI09_g21218_MAGBIO, MBI15_g25664_MAGBIO, MBI17_g17490_MAGBIO, MBI18_g37567_MAGBIO, MBI16_g42516_MAGBIO, MBI14_g11790_MAGBIO, MBI06_g12547_MAGBIO, MBI06_g08525_MAGBIO, MBI19_g32703_MAGBIO, MBI14_g08994_MAGBIO, MBI05_g02655_MAGBIO, MBI10_g13804_MAGBIO, MBI15_g46231_MAGBIO, MBI03_g05512_MAGBIO, MBI04_g11705_MAGBIO, MBI15_g02088_MAGBIO, MBI19_g42194_MAGBIO, MBI15_g18231_MAGBIO,
MBI15_g02581_MAGBIO, MBI04_g13674_MAGBIO, MBI01_g37974_MAGBIO, MBI07_g31505_MAGBIO, MBI16_g23307_MAGBIO, MBI11_g16647_MAGBIO, MBI19_g08246_MAGBIO, MBI14_g43665_MAGBIO, MBI01_g12683_MAGBIO, MBI05_g00177_MAGBIO, MBI18_g23701_MAGBIO, MBI01_g10135_MAGBIO, MBI06_g14324_MAGBIO, MBI06_g05055_MAGBIO, MBI15_g06461_MAGBIO, MBI05_g28695_MAGBIO, MBI18_g01976_MAGBIO, MBI07_g38453_MAGBIO, MBI01_g22972_MAGBIO, MBI06_g24639_MAGBIO, MBI03_g29105_MAGBIO, MBI18_g28919_MAGBIO, MBI16_g09336_MAGBIO, MBI18_g24869_MAGBIO, MBI03_g15320_MAGBIO,
MBI09_g19793_MAGBIO, MBI07_g23931_MAGBIO, MBI05_g39042_MAGBIO, MBI02_g35756_MAGBIO, MBI06_g35147_MAGBIO, MBI11_g09071_MAGBIO, MBI05_g23634_MAGBIO, MBI08_g37959_MAGBIO, MBI04_g22957_MAGBIO, MBI05_g33248_MAGBIO, MBI04_g08376_MAGBIO, MBI14_g10152_MAGBIO, MBI03_g11898_MAGBIO, MBI04_g09735_MAGBIO, MBI19_g29232_MAGBIO, MBI15_g18736_MAGBIO, MBI18_g28918_MAGBIO, MBI02_g19362_MAGBIO, MBI18_g03860_MAGBIO, MBI19_g13778_MAGBIO, MBI04_g35348_MAGBIO, MBI18_g44303_MAGBIO, MBI02_g19255_MAGBIO, MBI16_g08577_MAGBIO, MBI07_g11490_MAGBIO,
MBI16_g17115_MAGBIO, MBI11_g09455_MAGBIO, MBI06_g15028_MAGBIO, MBI14_g22129_MAGBIO, MBI15_g07346_MAGBIO, MBI11_g22993_MAGBIO

Protein modification > phosphorylation > protein aspartate phosphatase superfamily (12):
MBI09_g07124_MAGBIO MBI10_g02379_MAGBIO MBI19_g03255_MAGBIO MBI01_g14106_MAGBIO MBI07_g31016_MAGBIO MBI01_g14099_MAGBIO MBI06_g16568_MAGBIO MBI15_g17181_MAGBIO MBI07_g40344_MAGBIO MBI01_g14100_MAGBIO MBI14_g28266_MAGBIO MBI14_g30965_MAGBIO

Protein modification > phosphorylation > protein dual-specifity phosphatase families (7):
MBI05_g07847_MAGBIO MBI19_g43500_MAGBIO MBI19_g45267_MAGBIO MBI19_g14620_MAGBIO MBI19_g12617_MAGBIO MBI19_g29436_MAGBIO MBI19_g26308_MAGBIO

Protein modification > phosphorylation > CMGC protein kinase superfamily (55):
- MBI04_g20753_MAGBIO
- MBI15_g39135_MAGBIO
- MBI11_g22741_MAGBIO
- MBI13_g41161_MAGBIO
- MBI12_g15169_MAGBIO
- MBI10_g02389_MAGBIO
- MBI14_g11680_MAGBIO
- MBI04_g04852_MAGBIO
- MBI05_g19346_MAGBIO
- MBI04_g22193_MAGBIO
- MBI13_g21670_MAGBIO
- MBI11_g22243_MAGBIO
- MBI13_g29211_MAGBIO
- MBI15_g32302_MAGBIO
- MBI16_g00093_MAGBIO
- MBI06_g36218_MAGBIO
- MBI14_g13371_MAGBIO
- MBI04_g06629_MAGBIO
- MBI19_g32702_MAGBIO
- MBI16_g27081_MAGBIO
- MBI19_g02921_MAGBIO
- MBI06_g16052_MAGBIO
- MBI14_g45032_MAGBIO
- MBI07_g24758_MAGBIO
- MBI19_g33767_MAGBIO
- MBI03_g28432_MAGBIO
- MBI16_g23761_MAGBIO
- MBI05_g07852_MAGBIO
- MBI08_g09139_MAGBIO
- MBI04_g12214_MAGBIO
- MBI19_g15945_MAGBIO
- MBI10_g30424_MAGBIO
- MBI01_g22965_MAGBIO
- MBI06_g06671_MAGBIO
- MBI07_g11066_MAGBIO
- MBI16_g47781_MAGBIO
- MBI07_g38934_MAGBIO
- MBI13_g41160_MAGBIO
- MBI06_g01069_MAGBIO
- MBI10_g00749_MAGBIO
- MBI19_g28318_MAGBIO
- MBI16_g35490_MAGBIO
- MBI13_g34060_MAGBIO
- MBI18_g40412_MAGBIO
- MBI07_g09554_MAGBIO
- MBI13_g21671_MAGBIO
- MBI17_g13559_MAGBIO
- MBI10_g08553_MAGBIO
- MBI10_g41878_MAGBIO
- MBI03_g36666_MAGBIO
- MBI01_g34156_MAGBIO
- MBI05_g14360_MAGBIO
- MBI07_g30181_MAGBIO
- MBI02_g35767_MAGBIO
- MBI14_g24328_MAGBIO

Protein modification > phosphorylation > CK protein kinase superfamily (7):
- MBI07_g16894_MAGBIO
- MBI10_g13806_MAGBIO
- MBI04_g36905_MAGBIO
- MBI04_g06591_MAGBIO
- MBI01_g21124_MAGBIO
- MBI01_g06178_MAGBIO
- MBI04_g08937_MAGBIO

Protein modification > phosphorylation > CAMK protein kinase superfamily (57):
- MBI13_g38673_MAGBIO
- MBI14_g39545_MAGBIO
- MBI14_g30964_MAGBIO
- MBI19_g19214_MAGBIO
- MBI04_g08422_MAGBIO
- MBI07_g19318_MAGBIO
- MBI06_g08195_MAGBIO
- MBI10_g06939_MAGBIO
- MBI19_g10818_MAGBIO
- MBI09_g21806_MAGBIO
- MBI02_g21205_MAGBIO
- MBI02_g07162_MAGBIO
- MBI16_g22135_MAGBIO
- MBI05_g05608_MAGBIO
- MBI02_g07023_MAGBIO
- MBI13_g32098_MAGBIO
- MBI06_g08611_MAGBIO
- MBI02_g12196_MAGBIO
- MBI19_g10812_MAGBIO
- MBI01_g12908_MAGBIO
- MBI06_g18786_MAGBIO
- MBI16_g07674_MAGBIO
- MBI19_g24000_MAGBIO
- MBI07_g07555_MAGBIO
- MBI15_g37303_MAGBIO
- MBI04_g40841_MAGBIO
- MBI18_g25258_MAGBIO
- MBI16_g32013_MAGBIO
- MBI04_g20674_MAGBIO
- MBI10_g39120_MAGBIO
- MBI04_g08423_MAGBIO
- MBI04_g29348_MAGBIO
- MBI05_g33717_MAGBIO
- MBI12_g38025_MAGBIO
- MBI11_g40789_MAGBIO
- MBI04_g27220_MAGBIO
- MBI04_g38563_MAGBIO
- MBI04_g25316_MAGBIO
- MBI16_g36498_MAGBIO
- MBI04_g41958_MAGBIO
- MBI06_g08614_MAGBIO
- MBI11_g34525_MAGBIO
- MBI06_g29325_MAGBIO
- MBI07_g09556_MAGBIO
- MBI15_g31437_MAGBIO
- MBI19_g17414_MAGBIO
- MBI07_g27360_MAGBIO
- MBI18_g14129_MAGBIO
- MBI19_g28108_MAGBIO
- MBI05_g18175_MAGBIO
- MBI01_g38639_MAGBIO
- MBI13_g32991_MAGBIO
- MBI09_g17619_MAGBIO
- MBI13_g31588_MAGBIO
- MBI18_g11226_MAGBIO
- MBI16_g24704_MAGBIO
- MBI16_g19911_MAGBIO

Protein modification > phosphorylation > AGC protein kinase superfamily (24):
- MBI01_g01219_MAGBIO
- MBI01_g05787_MAGBIO
- MBI01_g21240_MAGBIO
- MBI02_g19812_MAGBIO
- MBI02_g33364_MAGBIO
- MBI03_g13103_MAGBIO
- MBI04_g10422_MAGBIO
- MBI04_g13616_MAGBIO
- MBI04_g23903_MAGBIO
- MBI04_g38194_MAGBIO
- MBI04_g41762_MAGBIO
- MBI07_g10931_MAGBIO
- MBI07_g16900_MAGBIO
- MBI08_g17117_MAGBIO
- MBI10_g13808_MAGBIO
- MBI12_g16611_MAGBIO
- MBI13_g00569_MAGBIO
- MBI14_g14548_MAGBIO
- MBI14_g18949_MAGBIO
- MBI15_g32303_MAGBIO
- MBI16_g17454_MAGBIO
- MBI17_g17191_MAGBIO
- MBI17_g23167_MAGBIO
- MBI18_g27141_MAGBIO

Protein modification > phosphorylation > protein kinase (Aurora) (3):
MBI04_g04805_MAGBIO, MBI12_g37713_MAGBIO, MBI04_g06990_MAGBIO

Protein modification > phosphorylation > protein kinase (BUB) (1):
- MBI18_g34208_MAGBIO

Protein modification > phosphorylation > protein kinase (BUD32) (2):
- MBI15_g39353_MAGBIO
- MBI02_g08255_MAGBIO
